One subsystem of KBase model GCF_001078055.1, a genome-scale metabolic model of Rufibacter radiotolerans: 7 reactions and 6 genes.
The model file names no subsystems; reactions are grouped by the subsystem or pathway that their identifiers have in BiGG, VMH, KEGG or MetaCyc, so a group may be only a fragment of its pathway.

- NAD + Glycerate <=> NADH + H+ + Tartronate semialdehyde in the cytosol. (R)-Glycerate:NAD+ oxidoreductase (EC 1.1.1.60), encoded by TH63_RS11485. KEGG R01745.
- Hydroxypyruvate <=> Tartronate semialdehyde in the cytosol. hydroxypyruvate aldose-ketose-isomerase (EC 5.3.1.22), encoded by TH63_RS14935. KEGG R01394.
- NADP + Glycerate <=> NADPH + H+ + Tartronate semialdehyde in the cytosol. (R)-Glycerate:NADP+ oxidoreductase (EC 1.1.1.60), encoded by TH63_RS11485. KEGG R01747.
- 2 H2O2 => 2 H2O + O2 in the cytosol. hydrogen-peroxide:hydrogen-peroxide oxidoreductase (EC 1.11.1.21, 1.11.1.6), encoded by TH63_RS10915 and TH63_RS03760. KEGG R00009.
- 4-Hydroxy-2-oxoglutarate <=> Pyruvate + Glyoxalate in the cytosol. 4-hydroxy-2-oxoglutarate glyoxylate-lyase (pyruvate-forming) (EC 4.1.3.16, 4.1.3.42), encoded by TH63_RS04520. KEGG R00470.
- H2O + NAD + Glyoxalate <=> NADH + 2 H+ + Oxalate in the cytosol. aldehyde dehydrogenase (glyoxylate, NAD), encoded by TH63_RS00475.
- NAD + Formate => NADH + CO2 in the cytosol. Formate:NAD+ oxidoreductase (EC 1.17.1.9, 1.2.1.2), no gene assigned. KEGG R00519.

Genes: TH63_RS11485, TH63_RS14935, TH63_RS00475, TH63_RS10915, TH63_RS03760, TH63_RS04520

Subsystem: Glyoxylate and dicarboxylate metabolism